A KEGG organism pathway
Organism: Pseudoalteromonas xiamenensis (Prokaryotes > Bacteria > other Gammaproteobacteria > Pseudoalteromonas)
Genes are placed on KEGG's reference pathway by orthology. The organism may not use every step.

[Genes]
* dnaX (J5O05_03100): DNA polymerase III subunit gamma/tau [K02343; EC 2.7.7.7]
* J5O05_02235: DNA polymerase III subunit [K02341; EC 2.7.7.7]
* holA (J5O05_04125): DNA polymerase III subunit delta [K02340; EC 2.7.7.7]
* J5O05_06560: DNA polymerase III subunit chi [K02339; EC 2.7.7.7]
* dnaN (J5O05_10100): DNA polymerase III subunit beta [K02338; EC 2.7.7.7]
* dnaG (J5O05_12760): DNA primase [K02316; EC 2.7.7.101]
* ssb (J5O05_07765): single-stranded DNA-binding protein [K03111]
* rnhA (J5O05_16715): ribonuclease HI [K03469; EC 3.1.26.4]
* rnhB (J5O05_15510): ribonuclease HII [K03470; EC 3.1.26.4]
* ligA (J5O05_15025): NAD-dependent DNA ligase LigA [K01972; EC 6.5.1.2]

This pathway is DNA replication - Pseudoalteromonas xiamenensis.
KEGG pathway pxi03030
Class: Genetic Information Processing > Replication and repair
